Regulon: GSVIVG01034189001 targets (part 4 of 5)
Species: Vitis vinifera
Database: PlantRegMap
Method: promoter scan with the factor's binding motif, no further support

Genes with the motif in their promoter, continued:
GSVIVG01024545001, GSVIVG01024546001, GSVIVG01024550001, GSVIVG01024551001, GSVIVG01024562001, GSVIVG01024566001, GSVIVG01024572001, GSVIVG01024576001, GSVIVG01024577001, GSVIVG01024578001, GSVIVG01024581001, GSVIVG01024582001, GSVIVG01024586001, GSVIVG01024596001, GSVIVG01024600001, GSVIVG01024608001, GSVIVG01024619001, GSVIVG01024622001, GSVIVG01024624001, GSVIVG01024626001, GSVIVG01024628001, GSVIVG01024631001, GSVIVG01024637001, GSVIVG01024648001, GSVIVG01024650001,
GSVIVG01024652001, GSVIVG01024656001, GSVIVG01024658001, GSVIVG01024661001, GSVIVG01024662001, GSVIVG01024669001, GSVIVG01024670001, GSVIVG01024674001, GSVIVG01024680001, GSVIVG01024683001, GSVIVG01024684001, GSVIVG01024690001, GSVIVG01024693001, GSVIVG01024694001, GSVIVG01024703001, GSVIVG01024705001, GSVIVG01024707001, GSVIVG01024710001, GSVIVG01024714001, GSVIVG01024715001, GSVIVG01024716001, GSVIVG01024718001, GSVIVG01024723001, GSVIVG01024726001, GSVIVG01024732001,
GSVIVG01024733001, GSVIVG01024739001, GSVIVG01024740001, GSVIVG01024747001, GSVIVG01024748001, GSVIVG01024752001, GSVIVG01024756001, GSVIVG01024757001, GSVIVG01024766001, GSVIVG01024767001, GSVIVG01024768001, GSVIVG01024770001, GSVIVG01024774001, GSVIVG01024775001, GSVIVG01024777001, GSVIVG01024778001, GSVIVG01024791001, GSVIVG01024808001, GSVIVG01024815001, GSVIVG01024829001, GSVIVG01024830001, GSVIVG01024832001, GSVIVG01024833001, GSVIVG01024835001, GSVIVG01024836001,
GSVIVG01024839001, GSVIVG01024840001, GSVIVG01024841001, GSVIVG01024855001, GSVIVG01024859001, GSVIVG01024869001, GSVIVG01024872001, GSVIVG01024875001, GSVIVG01024877001, GSVIVG01024885001, GSVIVG01024887001, GSVIVG01024892001, GSVIVG01024906001, GSVIVG01024911001, GSVIVG01024914001, GSVIVG01024924001, GSVIVG01024925001, GSVIVG01024927001, GSVIVG01024930001, GSVIVG01024932001, GSVIVG01024938001, GSVIVG01024952001, GSVIVG01024956001, GSVIVG01024957001, GSVIVG01024962001,
GSVIVG01024972001, GSVIVG01024976001, GSVIVG01024980001, GSVIVG01024983001, GSVIVG01024987001, GSVIVG01024994001, GSVIVG01024995001, GSVIVG01024997001, GSVIVG01024998001, GSVIVG01025003001, GSVIVG01025019001, GSVIVG01025020001, GSVIVG01025027001, GSVIVG01025032001, GSVIVG01025046001, GSVIVG01025049001, GSVIVG01025050001, GSVIVG01025052001, GSVIVG01025054001, GSVIVG01025065001, GSVIVG01025067001, GSVIVG01025076001, GSVIVG01025080001, GSVIVG01025083001, GSVIVG01025084001,
GSVIVG01025088001, GSVIVG01025089001, GSVIVG01025091001, GSVIVG01025104001, GSVIVG01025106001, GSVIVG01025107001, GSVIVG01025110001, GSVIVG01025120001, GSVIVG01025124001, GSVIVG01025125001, GSVIVG01025128001, GSVIVG01025132001, GSVIVG01025135001, GSVIVG01025151001, GSVIVG01025156001, GSVIVG01025159001, GSVIVG01025166001, GSVIVG01025168001, GSVIVG01025171001, GSVIVG01025175001, GSVIVG01025179001, GSVIVG01025184001, GSVIVG01025190001, GSVIVG01025192001, GSVIVG01025198001,
GSVIVG01025200001, GSVIVG01025201001, GSVIVG01025208001, GSVIVG01025212001, GSVIVG01025214001, GSVIVG01025220001, GSVIVG01025225001, GSVIVG01025226001, GSVIVG01025228001, GSVIVG01025230001, GSVIVG01025234001, GSVIVG01025238001, GSVIVG01025240001, GSVIVG01025241001, GSVIVG01025242001, GSVIVG01025244001, GSVIVG01025249001, GSVIVG01025252001, GSVIVG01025257001, GSVIVG01025264001, GSVIVG01025267001, GSVIVG01025274001, GSVIVG01025292001, GSVIVG01025297001, GSVIVG01025301001,
GSVIVG01025304001, GSVIVG01025305001, GSVIVG01025306001, GSVIVG01025307001, GSVIVG01025308001, GSVIVG01025312001, GSVIVG01025313001, GSVIVG01025325001, GSVIVG01025339001, GSVIVG01025357001, GSVIVG01025358001, GSVIVG01025359001, GSVIVG01025362001, GSVIVG01025367001, GSVIVG01025370001, GSVIVG01025372001, GSVIVG01025377001, GSVIVG01025384001, GSVIVG01025394001, GSVIVG01025405001, GSVIVG01025417001, GSVIVG01025419001, GSVIVG01025422001, GSVIVG01025425001, GSVIVG01025426001,
GSVIVG01025452001, GSVIVG01025457001, GSVIVG01025466001, GSVIVG01025467001, GSVIVG01025470001, GSVIVG01025471001, GSVIVG01025474001, GSVIVG01025476001, GSVIVG01025479001, GSVIVG01025490001, GSVIVG01025492001, GSVIVG01025496001, GSVIVG01025508001, GSVIVG01025525001, GSVIVG01025536001, GSVIVG01025542001, GSVIVG01025554001, GSVIVG01025559001, GSVIVG01025562001, GSVIVG01025564001, GSVIVG01025579001, GSVIVG01025580001, GSVIVG01025583001, GSVIVG01025589001, GSVIVG01025592001,
GSVIVG01025594001, GSVIVG01025600001, GSVIVG01025601001, GSVIVG01025606001, GSVIVG01025607001, GSVIVG01025614001, GSVIVG01025619001, GSVIVG01025621001, GSVIVG01025628001, GSVIVG01025631001, GSVIVG01025633001, GSVIVG01025636001, GSVIVG01025642001, GSVIVG01025648001, GSVIVG01025650001, GSVIVG01025656001, GSVIVG01025667001, GSVIVG01025673001, GSVIVG01025677001, GSVIVG01025686001, GSVIVG01025693001, GSVIVG01025698001, GSVIVG01025699001, GSVIVG01025700001, GSVIVG01025723001,
GSVIVG01025725001, GSVIVG01025729001, GSVIVG01025731001, GSVIVG01025741001, GSVIVG01025748001, GSVIVG01025749001, GSVIVG01025773001, GSVIVG01025776001, GSVIVG01025778001, GSVIVG01025788001, GSVIVG01025796001, GSVIVG01025797001, GSVIVG01025799001, GSVIVG01025804001, GSVIVG01025806001, GSVIVG01025807001, GSVIVG01025813001, GSVIVG01025814001, GSVIVG01025816001, GSVIVG01025825001, GSVIVG01025827001, GSVIVG01025830001, GSVIVG01025833001, GSVIVG01025834001, GSVIVG01025839001,
GSVIVG01025843001, GSVIVG01025844001, GSVIVG01025847001, GSVIVG01025848001, GSVIVG01025849001, GSVIVG01025856001, GSVIVG01025857001, GSVIVG01025863001, GSVIVG01025871001, GSVIVG01025873001, GSVIVG01025877001, GSVIVG01025879001, GSVIVG01025882001, GSVIVG01025895001, GSVIVG01025897001, GSVIVG01025900001, GSVIVG01025906001, GSVIVG01025913001, GSVIVG01025922001, GSVIVG01025925001, GSVIVG01025926001, GSVIVG01025927001, GSVIVG01025929001, GSVIVG01025937001, GSVIVG01025943001,
GSVIVG01025946001, GSVIVG01025947001, GSVIVG01025951001, GSVIVG01025958001, GSVIVG01025974001, GSVIVG01025978001, GSVIVG01025990001, GSVIVG01025997001, GSVIVG01025999001, GSVIVG01026007001, GSVIVG01026008001, GSVIVG01026010001, GSVIVG01026014001, GSVIVG01026015001, GSVIVG01026016001, GSVIVG01026019001, GSVIVG01026020001, GSVIVG01026054001, GSVIVG01026057001, GSVIVG01026058001, GSVIVG01026061001, GSVIVG01026062001, GSVIVG01026064001, GSVIVG01026068001, GSVIVG01026070001,
GSVIVG01026072001, GSVIVG01026074001, GSVIVG01026075001, GSVIVG01026077001, GSVIVG01026083001, GSVIVG01026084001, GSVIVG01026086001, GSVIVG01026088001, GSVIVG01026089001, GSVIVG01026090001, GSVIVG01026103001, GSVIVG01026113001, GSVIVG01026121001, GSVIVG01026129001, GSVIVG01026130001, GSVIVG01026132001, GSVIVG01026134001, GSVIVG01026150001, GSVIVG01026153001, GSVIVG01026154001, GSVIVG01026156001, GSVIVG01026172001, GSVIVG01026222001, GSVIVG01026228001, GSVIVG01026245001,
GSVIVG01026249001, GSVIVG01026278001, GSVIVG01026281001, GSVIVG01026290001, GSVIVG01026322001, GSVIVG01026324001, GSVIVG01026325001, GSVIVG01026331001, GSVIVG01026352001, GSVIVG01026355001, GSVIVG01026357001, GSVIVG01026360001, GSVIVG01026363001, GSVIVG01026367001, GSVIVG01026373001, GSVIVG01026381001, GSVIVG01026383001, GSVIVG01026384001, GSVIVG01026395001, GSVIVG01026408001, GSVIVG01026410001, GSVIVG01026411001, GSVIVG01026427001, GSVIVG01026428001, GSVIVG01026431001,
GSVIVG01026443001, GSVIVG01026444001, GSVIVG01026453001, GSVIVG01026456001, GSVIVG01026457001, GSVIVG01026463001, GSVIVG01026464001, GSVIVG01026467001, GSVIVG01026471001, GSVIVG01026473001, GSVIVG01026474001, GSVIVG01026478001, GSVIVG01026479001, GSVIVG01026486001, GSVIVG01026487001, GSVIVG01026489001, GSVIVG01026490001, GSVIVG01026491001, GSVIVG01026493001, GSVIVG01026495001, GSVIVG01026496001, GSVIVG01026499001, GSVIVG01026500001, GSVIVG01026516001, GSVIVG01026518001,
GSVIVG01026525001, GSVIVG01026527001, GSVIVG01026534001, GSVIVG01026542001, GSVIVG01026547001, GSVIVG01026570001, GSVIVG01026577001, GSVIVG01026585001, GSVIVG01026586001, GSVIVG01026588001, GSVIVG01026589001, GSVIVG01026595001, GSVIVG01026596001, GSVIVG01026618001, GSVIVG01026624001, GSVIVG01026625001, GSVIVG01026631001, GSVIVG01026635001, GSVIVG01026638001, GSVIVG01026639001, GSVIVG01026650001, GSVIVG01026652001, GSVIVG01026664001, GSVIVG01026667001, GSVIVG01026668001,
GSVIVG01026691001, GSVIVG01026700001, GSVIVG01026720001, GSVIVG01026725001, GSVIVG01026728001, GSVIVG01026738001, GSVIVG01026740001, GSVIVG01026746001, GSVIVG01026752001, GSVIVG01026761001, GSVIVG01026762001, GSVIVG01026763001, GSVIVG01026766001, GSVIVG01026769001, GSVIVG01026772001, GSVIVG01026782001, GSVIVG01026798001, GSVIVG01026799001, GSVIVG01026800001, GSVIVG01026803001, GSVIVG01026821001, GSVIVG01026824001, GSVIVG01026829001, GSVIVG01026830001, GSVIVG01026833001,
GSVIVG01026835001, GSVIVG01026838001, GSVIVG01026844001, GSVIVG01026845001, GSVIVG01026846001, GSVIVG01026851001, GSVIVG01026866001, GSVIVG01026868001, GSVIVG01026871001, GSVIVG01026874001, GSVIVG01026876001, GSVIVG01026881001, GSVIVG01026888001, GSVIVG01026890001, GSVIVG01026900001, GSVIVG01026905001, GSVIVG01026910001, GSVIVG01026920001, GSVIVG01026927001, GSVIVG01026928001, GSVIVG01026932001, GSVIVG01026938001, GSVIVG01026944001, GSVIVG01026948001, GSVIVG01026952001,
GSVIVG01026962001, GSVIVG01026967001, GSVIVG01026975001, GSVIVG01026984001, GSVIVG01026989001, GSVIVG01026990001, GSVIVG01026998001, GSVIVG01027000001, GSVIVG01027001001, GSVIVG01027003001, GSVIVG01027006001, GSVIVG01027008001, GSVIVG01027014001, GSVIVG01027019001, GSVIVG01027020001, GSVIVG01027024001, GSVIVG01027030001, GSVIVG01027031001, GSVIVG01027032001, GSVIVG01027047001, GSVIVG01027049001, GSVIVG01027050001, GSVIVG01027052001, GSVIVG01027054001, GSVIVG01027058001,
GSVIVG01027060001, GSVIVG01027064001, GSVIVG01027065001, GSVIVG01027068001, GSVIVG01027071001, GSVIVG01027072001, GSVIVG01027074001, GSVIVG01027075001, GSVIVG01027083001, GSVIVG01027088001, GSVIVG01027093001, GSVIVG01027099001, GSVIVG01027119001, GSVIVG01027120001, GSVIVG01027123001, GSVIVG01027128001, GSVIVG01027130001, GSVIVG01027131001, GSVIVG01027138001, GSVIVG01027144001, GSVIVG01027154001, GSVIVG01027155001, GSVIVG01027156001, GSVIVG01027161001, GSVIVG01027164001,
GSVIVG01027166001, GSVIVG01027175001, GSVIVG01027179001, GSVIVG01027181001, GSVIVG01027182001, GSVIVG01027183001, GSVIVG01027187001, GSVIVG01027189001, GSVIVG01027190001, GSVIVG01027197001, GSVIVG01027201001, GSVIVG01027213001, GSVIVG01027217001, GSVIVG01027267001, GSVIVG01027289001, GSVIVG01027297001, GSVIVG01027304001, GSVIVG01027307001, GSVIVG01027313001, GSVIVG01027318001, GSVIVG01027319001, GSVIVG01027324001, GSVIVG01027327001, GSVIVG01027333001, GSVIVG01027347001,
GSVIVG01027348001, GSVIVG01027352001, GSVIVG01027374001, GSVIVG01027380001, GSVIVG01027381001, GSVIVG01027388001, GSVIVG01027397001, GSVIVG01027410001, GSVIVG01027413001, GSVIVG01027425001, GSVIVG01027430001, GSVIVG01027434001, GSVIVG01027437001, GSVIVG01027438001, GSVIVG01027439001, GSVIVG01027442001, GSVIVG01027446001, GSVIVG01027458001, GSVIVG01027459001, GSVIVG01027462001, GSVIVG01027463001, GSVIVG01027464001, GSVIVG01027467001, GSVIVG01027470001, GSVIVG01027480001,
GSVIVG01027482001, GSVIVG01027484001, GSVIVG01027485001, GSVIVG01027486001, GSVIVG01027487001, GSVIVG01027489001, GSVIVG01027495001, GSVIVG01027497001, GSVIVG01027500001, GSVIVG01027502001, GSVIVG01027504001, GSVIVG01027506001, GSVIVG01027509001, GSVIVG01027511001, GSVIVG01027513001, GSVIVG01027515001, GSVIVG01027523001, GSVIVG01027527001, GSVIVG01027528001, GSVIVG01027530001, GSVIVG01027531001, GSVIVG01027541001, GSVIVG01027545001, GSVIVG01027555001, GSVIVG01027563001,
GSVIVG01027568001, GSVIVG01027576001, GSVIVG01027579001, GSVIVG01027581001, GSVIVG01027583001, GSVIVG01027587001, GSVIVG01027597001, GSVIVG01027603001, GSVIVG01027606001, GSVIVG01027611001, GSVIVG01027612001, GSVIVG01027617001, GSVIVG01027618001, GSVIVG01027619001, GSVIVG01027630001, GSVIVG01027636001, GSVIVG01027639001, GSVIVG01027642001, GSVIVG01027646001, GSVIVG01027648001, GSVIVG01027649001, GSVIVG01027667001, GSVIVG01027670001, GSVIVG01027673001, GSVIVG01027676001,
GSVIVG01027678001, GSVIVG01027680001, GSVIVG01027696001, GSVIVG01027719001, GSVIVG01027720001, GSVIVG01027725001, GSVIVG01027742001, GSVIVG01027743001, GSVIVG01027744001, GSVIVG01027752001, GSVIVG01027754001, GSVIVG01027767001, GSVIVG01027769001, GSVIVG01027771001, GSVIVG01027782001, GSVIVG01027784001, GSVIVG01027794001, GSVIVG01027800001, GSVIVG01027801001, GSVIVG01027804001, GSVIVG01027807001, GSVIVG01027809001, GSVIVG01027815001, GSVIVG01027820001, GSVIVG01027823001,
GSVIVG01027827001, GSVIVG01027832001, GSVIVG01027833001, GSVIVG01027835001, GSVIVG01027839001, GSVIVG01027846001, GSVIVG01027847001, GSVIVG01027855001, GSVIVG01027857001, GSVIVG01027861001, GSVIVG01027862001, GSVIVG01027863001, GSVIVG01027865001, GSVIVG01027881001, GSVIVG01027882001, GSVIVG01027896001, GSVIVG01027899001, GSVIVG01027900001, GSVIVG01027901001, GSVIVG01027902001, GSVIVG01027904001, GSVIVG01027912001, GSVIVG01027916001, GSVIVG01027918001, GSVIVG01027919001,
GSVIVG01027921001, GSVIVG01027922001, GSVIVG01027929001, GSVIVG01027934001, GSVIVG01027937001, GSVIVG01027938001, GSVIVG01027942001, GSVIVG01027951001, GSVIVG01027952001, GSVIVG01027958001, GSVIVG01027976001, GSVIVG01027978001, GSVIVG01027982001, GSVIVG01027984001, GSVIVG01027985001, GSVIVG01027997001, GSVIVG01028002001, GSVIVG01028005001, GSVIVG01028011001, GSVIVG01028024001, GSVIVG01028030001, GSVIVG01028043001, GSVIVG01028045001, GSVIVG01028051001, GSVIVG01028056001,
GSVIVG01028057001, GSVIVG01028061001, GSVIVG01028062001, GSVIVG01028065001, GSVIVG01028067001, GSVIVG01028068001, GSVIVG01028077001, GSVIVG01028079001, GSVIVG01028080001, GSVIVG01028082001, GSVIVG01028084001, GSVIVG01028094001, GSVIVG01028099001, GSVIVG01028100001, GSVIVG01028103001, GSVIVG01028107001, GSVIVG01028109001, GSVIVG01028113001, GSVIVG01028116001, GSVIVG01028117001, GSVIVG01028120001, GSVIVG01028123001, GSVIVG01028129001, GSVIVG01028131001, GSVIVG01028132001,
GSVIVG01028147001, GSVIVG01028150001, GSVIVG01028155001, GSVIVG01028160001, GSVIVG01028169001, GSVIVG01028171001, GSVIVG01028181001, GSVIVG01028182001, GSVIVG01028184001, GSVIVG01028199001, GSVIVG01028208001, GSVIVG01028216001, GSVIVG01028221001, GSVIVG01028222001, GSVIVG01028224001, GSVIVG01028225001, GSVIVG01028233001, GSVIVG01028234001, GSVIVG01028235001, GSVIVG01028244001, GSVIVG01028252001, GSVIVG01028260001, GSVIVG01028263001, GSVIVG01028267001, GSVIVG01028270001,
GSVIVG01028271001, GSVIVG01028273001, GSVIVG01028288001, GSVIVG01028294001, GSVIVG01028295001, GSVIVG01028302001, GSVIVG01028303001, GSVIVG01028304001, GSVIVG01028312001, GSVIVG01028320001, GSVIVG01028324001, GSVIVG01028325001, GSVIVG01028326001, GSVIVG01028328001, GSVIVG01028330001, GSVIVG01028343001, GSVIVG01028344001, GSVIVG01028345001, GSVIVG01028346001, GSVIVG01028348001, GSVIVG01028350001, GSVIVG01028354001, GSVIVG01028360001, GSVIVG01028361001, GSVIVG01028363001,
GSVIVG01028371001, GSVIVG01028373001, GSVIVG01028380001, GSVIVG01028383001, GSVIVG01028384001, GSVIVG01028389001, GSVIVG01028391001, GSVIVG01028403001, GSVIVG01028406001, GSVIVG01028407001, GSVIVG01028410001, GSVIVG01028416001, GSVIVG01028429001, GSVIVG01028432001, GSVIVG01028438001, GSVIVG01028439001, GSVIVG01028444001, GSVIVG01028446001, GSVIVG01028449001, GSVIVG01028450001, GSVIVG01028451001, GSVIVG01028452001, GSVIVG01028456001, GSVIVG01028466001, GSVIVG01028471001,
GSVIVG01028474001, GSVIVG01028477001, GSVIVG01028484001, GSVIVG01028489001, GSVIVG01028491001, GSVIVG01028495001, GSVIVG01028496001, GSVIVG01028540001, GSVIVG01028542001, GSVIVG01028546001, GSVIVG01028547001, GSVIVG01028554001, GSVIVG01028556001, GSVIVG01028558001, GSVIVG01028561001, GSVIVG01028566001, GSVIVG01028578001, GSVIVG01028583001, GSVIVG01028597001, GSVIVG01028598001, GSVIVG01028619001, GSVIVG01028623001, GSVIVG01028632001, GSVIVG01028646001, GSVIVG01028660001,
GSVIVG01028662001, GSVIVG01028671001, GSVIVG01028672001, GSVIVG01028686001, GSVIVG01028702001, GSVIVG01028703001, GSVIVG01028706001, GSVIVG01028711001, GSVIVG01028712001, GSVIVG01028713001, GSVIVG01028728001, GSVIVG01028733001, GSVIVG01028734001, GSVIVG01028736001, GSVIVG01028738001, GSVIVG01028739001, GSVIVG01028750001, GSVIVG01028752001, GSVIVG01028757001, GSVIVG01028763001, GSVIVG01028786001, GSVIVG01028790001, GSVIVG01028793001, GSVIVG01028796001, GSVIVG01028798001,
GSVIVG01028816001, GSVIVG01028824001, GSVIVG01028825001, GSVIVG01028836001, GSVIVG01028849001, GSVIVG01028851001, GSVIVG01028859001, GSVIVG01028864001, GSVIVG01028875001, GSVIVG01028876001, GSVIVG01028877001, GSVIVG01028887001, GSVIVG01028893001, GSVIVG01028896001, GSVIVG01028915001, GSVIVG01028917001, GSVIVG01028920001, GSVIVG01028922001, GSVIVG01028923001, GSVIVG01028930001, GSVIVG01028934001, GSVIVG01028936001, GSVIVG01028951001, GSVIVG01028954001, GSVIVG01028961001,
GSVIVG01028963001, GSVIVG01028964001, GSVIVG01028968001, GSVIVG01028972001, GSVIVG01028975001, GSVIVG01028976001, GSVIVG01028977001, GSVIVG01028981001, GSVIVG01028983001, GSVIVG01028984001, GSVIVG01028986001, GSVIVG01028987001, GSVIVG01029003001, GSVIVG01029014001, GSVIVG01029023001, GSVIVG01029024001, GSVIVG01029025001, GSVIVG01029032001, GSVIVG01029033001, GSVIVG01029038001, GSVIVG01029041001, GSVIVG01029044001, GSVIVG01029048001, GSVIVG01029050001, GSVIVG01029054001,
GSVIVG01029055001, GSVIVG01029062001, GSVIVG01029065001, GSVIVG01029084001, GSVIVG01029088001, GSVIVG01029089001, GSVIVG01029097001, GSVIVG01029101001, GSVIVG01029103001, GSVIVG01029109001, GSVIVG01029120001, GSVIVG01029126001, GSVIVG01029131001, GSVIVG01029132001, GSVIVG01029136001, GSVIVG01029137001, GSVIVG01029142001, GSVIVG01029150001, GSVIVG01029154001, GSVIVG01029158001, GSVIVG01029162001, GSVIVG01029169001, GSVIVG01029170001, GSVIVG01029174001, GSVIVG01029177001,
GSVIVG01029178001, GSVIVG01029179001, GSVIVG01029182001, GSVIVG01029183001, GSVIVG01029188001, GSVIVG01029193001, GSVIVG01029194001, GSVIVG01029199001, GSVIVG01029203001, GSVIVG01029211001, GSVIVG01029217001, GSVIVG01029218001, GSVIVG01029220001, GSVIVG01029221001, GSVIVG01029226001, GSVIVG01029230001, GSVIVG01029237001, GSVIVG01029243001, GSVIVG01029244001, GSVIVG01029251001, GSVIVG01029254001, GSVIVG01029263001, GSVIVG01029265001, GSVIVG01029271001, GSVIVG01029282001,
GSVIVG01029283001, GSVIVG01029286001, GSVIVG01029288001, GSVIVG01029294001, GSVIVG01029296001, GSVIVG01029300001, GSVIVG01029301001, GSVIVG01029313001, GSVIVG01029317001, GSVIVG01029318001, GSVIVG01029332001, GSVIVG01029333001, GSVIVG01029341001, GSVIVG01029347001, GSVIVG01029350001, GSVIVG01029365001, GSVIVG01029368001, GSVIVG01029372001, GSVIVG01029374001, GSVIVG01029380001, GSVIVG01029382001, GSVIVG01029383001, GSVIVG01029388001, GSVIVG01029389001, GSVIVG01029394001,
GSVIVG01029397001, GSVIVG01029404001, GSVIVG01029407001, GSVIVG01029415001, GSVIVG01029422001, GSVIVG01029435001, GSVIVG01029439001, GSVIVG01029440001, GSVIVG01029441001, GSVIVG01029444001, GSVIVG01029452001, GSVIVG01029455001, GSVIVG01029456001, GSVIVG01029459001, GSVIVG01029462001, GSVIVG01029467001, GSVIVG01029475001, GSVIVG01029483001, GSVIVG01029484001, GSVIVG01029488001, GSVIVG01029502001, GSVIVG01029526001, GSVIVG01029530001, GSVIVG01029533001, GSVIVG01029534001,
GSVIVG01029537001, GSVIVG01029541001, GSVIVG01029550001, GSVIVG01029559001, GSVIVG01029563001, GSVIVG01029587001, GSVIVG01029591001, GSVIVG01029593001, GSVIVG01029601001, GSVIVG01029603001, GSVIVG01029609001, GSVIVG01029613001, GSVIVG01029626001, GSVIVG01029640001, GSVIVG01029653001, GSVIVG01029689001, GSVIVG01029690001, GSVIVG01029694001, GSVIVG01029697001, GSVIVG01029699001, GSVIVG01029701001, GSVIVG01029706001, GSVIVG01029707001, GSVIVG01029708001, GSVIVG01029716001,
GSVIVG01029718001, GSVIVG01029722001, GSVIVG01029732001, GSVIVG01029733001, GSVIVG01029735001, GSVIVG01029736001, GSVIVG01029743001, GSVIVG01029745001, GSVIVG01029746001, GSVIVG01029749001, GSVIVG01029758001, GSVIVG01029772001, GSVIVG01029788001, GSVIVG01029789001, GSVIVG01029798001, GSVIVG01029802001, GSVIVG01029813001, GSVIVG01029816001, GSVIVG01029827001, GSVIVG01029833001, GSVIVG01029840001, GSVIVG01029844001, GSVIVG01029846001, GSVIVG01029848001, GSVIVG01029853001,
GSVIVG01029854001, GSVIVG01029859001, GSVIVG01029860001, GSVIVG01029862001, GSVIVG01029870001, GSVIVG01029873001, GSVIVG01029874001, GSVIVG01029875001, GSVIVG01029878001, GSVIVG01029882001, GSVIVG01029888001, GSVIVG01029893001, GSVIVG01029896001, GSVIVG01029897001, GSVIVG01029901001, GSVIVG01029902001, GSVIVG01029905001, GSVIVG01029909001, GSVIVG01029918001, GSVIVG01029920001, GSVIVG01029925001, GSVIVG01029927001, GSVIVG01029936001, GSVIVG01029938001, GSVIVG01029941001,
GSVIVG01029943001, GSVIVG01029949001, GSVIVG01029950001, GSVIVG01029958001, GSVIVG01029963001, GSVIVG01029967001, GSVIVG01029969001, GSVIVG01029979001, GSVIVG01029984001, GSVIVG01029985001, GSVIVG01029989001, GSVIVG01029990001, GSVIVG01030001001, GSVIVG01030005001, GSVIVG01030009001, GSVIVG01030015001, GSVIVG01030016001, GSVIVG01030023001, GSVIVG01030024001, GSVIVG01030028001, GSVIVG01030035001, GSVIVG01030040001, GSVIVG01030041001, GSVIVG01030051001, GSVIVG01030055001,
GSVIVG01030061001, GSVIVG01030065001, GSVIVG01030066001, GSVIVG01030075001, GSVIVG01030078001, GSVIVG01030080001, GSVIVG01030089001, GSVIVG01030092001, GSVIVG01030093001, GSVIVG01030094001, GSVIVG01030095001, GSVIVG01030098001, GSVIVG01030106001, GSVIVG01030107001, GSVIVG01030113001, GSVIVG01030120001, GSVIVG01030121001, GSVIVG01030125001, GSVIVG01030126001, GSVIVG01030129001, GSVIVG01030130001, GSVIVG01030131001, GSVIVG01030134001, GSVIVG01030141001, GSVIVG01030142001,
GSVIVG01030147001, GSVIVG01030149001, GSVIVG01030151001, GSVIVG01030161001, GSVIVG01030164001, GSVIVG01030169001, GSVIVG01030172001, GSVIVG01030182001, GSVIVG01030183001, GSVIVG01030185001, GSVIVG01030186001, GSVIVG01030191001, GSVIVG01030194001, GSVIVG01030196001, GSVIVG01030206001, GSVIVG01030210001, GSVIVG01030215001, GSVIVG01030218001, GSVIVG01030219001, GSVIVG01030222001, GSVIVG01030227001, GSVIVG01030231001, GSVIVG01030233001, GSVIVG01030240001, GSVIVG01030246001,
GSVIVG01030250001, GSVIVG01030251001, GSVIVG01030264001, GSVIVG01030282001, GSVIVG01030284001, GSVIVG01030296001, GSVIVG01030298001, GSVIVG01030300001, GSVIVG01030308001, GSVIVG01030309001, GSVIVG01030314001, GSVIVG01030320001, GSVIVG01030322001, GSVIVG01030325001, GSVIVG01030335001, GSVIVG01030365001, GSVIVG01030366001, GSVIVG01030370001, GSVIVG01030371001, GSVIVG01030373001, GSVIVG01030374001, GSVIVG01030378001, GSVIVG01030380001, GSVIVG01030389001, GSVIVG01030398001,
GSVIVG01030405001, GSVIVG01030407001, GSVIVG01030413001, GSVIVG01030433001, GSVIVG01030436001, GSVIVG01030446001, GSVIVG01030449001, GSVIVG01030457001, GSVIVG01030467001, GSVIVG01030472001, GSVIVG01030482001, GSVIVG01030488001, GSVIVG01030491001, GSVIVG01030503001, GSVIVG01030506001, GSVIVG01030507001, GSVIVG01030508001, GSVIVG01030514001, GSVIVG01030515001, GSVIVG01030516001, GSVIVG01030523001, GSVIVG01030530001, GSVIVG01030532001, GSVIVG01030535001, GSVIVG01030537001,
GSVIVG01030539001, GSVIVG01030540001, GSVIVG01030549001, GSVIVG01030565001, GSVIVG01030568001, GSVIVG01030570001, GSVIVG01030577001, GSVIVG01030580001, GSVIVG01030586001, GSVIVG01030588001, GSVIVG01030595001, GSVIVG01030603001, GSVIVG01030608001, GSVIVG01030613001, GSVIVG01030620001, GSVIVG01030622001, GSVIVG01030624001, GSVIVG01030625001, GSVIVG01030628001, GSVIVG01030631001, GSVIVG01030635001, GSVIVG01030638001, GSVIVG01030640001, GSVIVG01030648001, GSVIVG01030651001,
GSVIVG01030667001, GSVIVG01030694001, GSVIVG01030697001, GSVIVG01030703001, GSVIVG01030708001, GSVIVG01030735001, GSVIVG01030755001, GSVIVG01030760001, GSVIVG01030770001, GSVIVG01030780001, GSVIVG01030782001, GSVIVG01030786001, GSVIVG01030793001, GSVIVG01030794001, GSVIVG01030810001, GSVIVG01030818001, GSVIVG01030830001, GSVIVG01030840001, GSVIVG01030843001, GSVIVG01030846001, GSVIVG01030855001, GSVIVG01030857001, GSVIVG01030864001, GSVIVG01030867001, GSVIVG01030877001,
GSVIVG01030880001, GSVIVG01030884001, GSVIVG01030885001, GSVIVG01030894001, GSVIVG01030896001, GSVIVG01030905001, GSVIVG01030910001, GSVIVG01030911001, GSVIVG01030913001, GSVIVG01030920001, GSVIVG01030921001, GSVIVG01030931001, GSVIVG01030936001, GSVIVG01030943001, GSVIVG01030950001, GSVIVG01030951001, GSVIVG01030954001, GSVIVG01030958001, GSVIVG01030967001, GSVIVG01030973001, GSVIVG01030974001, GSVIVG01030976001, GSVIVG01030980001, GSVIVG01031001001, GSVIVG01031009001,
GSVIVG01031010001, GSVIVG01031017001, GSVIVG01031020001, GSVIVG01031025001, GSVIVG01031031001, GSVIVG01031038001, GSVIVG01031042001, GSVIVG01031043001, GSVIVG01031056001, GSVIVG01031076001, GSVIVG01031077001, GSVIVG01031079001, GSVIVG01031080001, GSVIVG01031081001, GSVIVG01031085001, GSVIVG01031086001, GSVIVG01031090001, GSVIVG01031092001, GSVIVG01031096001, GSVIVG01031099001, GSVIVG01031111001, GSVIVG01031112001, GSVIVG01031118001, GSVIVG01031131001, GSVIVG01031134001,
GSVIVG01031135001, GSVIVG01031137001, GSVIVG01031139001, GSVIVG01031142001, GSVIVG01031143001, GSVIVG01031145001, GSVIVG01031146001, GSVIVG01031151001, GSVIVG01031155001, GSVIVG01031159001, GSVIVG01031160001, GSVIVG01031181001, GSVIVG01031185001, GSVIVG01031187001, GSVIVG01031197001, GSVIVG01031201001, GSVIVG01031202001, GSVIVG01031205001, GSVIVG01031210001, GSVIVG01031214001, GSVIVG01031216001, GSVIVG01031218001, GSVIVG01031219001, GSVIVG01031236001, GSVIVG01031244001,
GSVIVG01031249001, GSVIVG01031252001, GSVIVG01031256001, GSVIVG01031258001, GSVIVG01031260001, GSVIVG01031267001, GSVIVG01031272001, GSVIVG01031289001, GSVIVG01031290001, GSVIVG01031297001, GSVIVG01031300001, GSVIVG01031317001, GSVIVG01031318001, GSVIVG01031320001, GSVIVG01031321001, GSVIVG01031329001, GSVIVG01031333001, GSVIVG01031340001, GSVIVG01031341001, GSVIVG01031349001, GSVIVG01031351001, GSVIVG01031353001, GSVIVG01031358001, GSVIVG01031371001, GSVIVG01031372001,
GSVIVG01031373001, GSVIVG01031377001, GSVIVG01031378001, GSVIVG01031382001, GSVIVG01031386001, GSVIVG01031390001, GSVIVG01031393001, GSVIVG01031394001, GSVIVG01031396001, GSVIVG01031397001, GSVIVG01031400001, GSVIVG01031401001, GSVIVG01031405001, GSVIVG01031413001, GSVIVG01031416001, GSVIVG01031422001, GSVIVG01031432001, GSVIVG01031436001, GSVIVG01031442001, GSVIVG01031443001, GSVIVG01031445001, GSVIVG01031446001, GSVIVG01031447001, GSVIVG01031449001, GSVIVG01031450001,
GSVIVG01031454001, GSVIVG01031461001, GSVIVG01031462001, GSVIVG01031472001, GSVIVG01031478001, GSVIVG01031488001, GSVIVG01031492001, GSVIVG01031496001, GSVIVG01031499001, GSVIVG01031505001, GSVIVG01031509001, GSVIVG01031515001, GSVIVG01031516001, GSVIVG01031523001, GSVIVG01031524001, GSVIVG01031538001, GSVIVG01031551001, GSVIVG01031554001, GSVIVG01031562001, GSVIVG01031567001, GSVIVG01031568001, GSVIVG01031570001, GSVIVG01031581001, GSVIVG01031582001, GSVIVG01031583001,
GSVIVG01031602001, GSVIVG01031611001, GSVIVG01031613001, GSVIVG01031614001, GSVIVG01031619001, GSVIVG01031626001, GSVIVG01031627001, GSVIVG01031632001, GSVIVG01031635001, GSVIVG01031636001, GSVIVG01031642001, GSVIVG01031646001, GSVIVG01031653001, GSVIVG01031657001, GSVIVG01031658001, GSVIVG01031664001, GSVIVG01031667001, GSVIVG01031668001, GSVIVG01031673001, GSVIVG01031674001, GSVIVG01031676001, GSVIVG01031686001, GSVIVG01031688001, GSVIVG01031690001, GSVIVG01031691001
